D-myo-inositol (1,4,5)-trisphosphate degradation

Organism: Setaria italica
Source: SetariaCyc table of 20230103 (computationally predicted pathway/genome database)

Identifier: PWY-6363
Pathway class: Cyclitol Degradation
Linked pathways: myo-inositol -> 3-phosphoinositide biosynthesis -> D-myo-inositol (1,4,5)-trisphosphate biosynthesis; D-myo-inositol (1,4,5)-trisphosphate -> D-myo-inositol (1,4,5)-trisphosphate biosynthesis
Evidence in the reference record: computational

Summary (from the reference record of this pathway):
Summary from MetaCyc: D-myo-inositol (1,4,5)-trisphosphate is a secondary messenger molecule used in signal transduction and lipid signaling in eukaryotic cells. It mediates the biological response of a large number of hormones and neurotransmitters in target cells by regulating calcium release from intracellular stores. D-myo-inositol (1,4,5)-trisphosphate is synthesized by hydrolysis of phosphatidylinositol 4,5-bisphosphate (PIP2), a phospholipid that is located in the plasma membrane, by the action of phospholipase C, as described in D-myo-inositol (1,4,5)-trisphosphate biosynthesis. Once formed, the levels of D-myo-inositol (1,4,5)-trisphosphate are tightly regulated by two mechanisms. In the first mechanism, which is described in this pathway, the compound is dephosphorylated in three successive steps, via D-myo-inositol (1,4)-bisphosphate and 1D-myo-inositol 4-monophosphate [PMID 6285891, 6095097], providing myo-inositol that can be recycled to the plasma membrane as posphatidylinositol. In the second mechanism, D-myo-inositol (1,4,5)-trisphosphate is phosphorylated further to generate additional phosphoinositol compounds, many of which play key roles in various cellular processes (see D-myo-inositol (1,3,4)-trisphosphate biosynthesis).

Steps:
1. H2O + D-myo-inositol (1,4,5)-trisphosphate => D-myo-inositol (1,4)-bisphosphate + phosphate (EC 3.1.3.56; 3.1.3.56-RXN)
   enzyme: Ins(1,4,5)P3 5-phosphatase, encoded by Seita.3G165900, Seita.2G262300, Seita.2G143400
2. D-myo-inositol (1,4)-bisphosphate + H2O => phosphate + 1D-myo-inositol 4-monophosphate (EC 3.1.3.57; 3.1.3.57-RXN)
   no enzyme is linked to this step in the database
3. 1D-myo-inositol 4-monophosphate + H2O => myo-inositol + phosphate (EC 3.1.3.25; RXN-10952)
   no enzyme is linked to this step in the database

Genes (3): Seita.3G165900, Seita.2G262300, Seita.2G143400
